# Protein modification > phosphorylation > TKL protein kinase superfamily > protein kinase (LRR-XI)

Organism: Cucumis sativus L.
Source: MapMan bin assignment (PLAZA 5.0)

Genes assigned to this bin (29):
CsaV3_1G001300 CsaV3_1G008710 CsaV3_1G009960 CsaV3_1G012600 CsaV3_2G003490 CsaV3_2G012040 CsaV3_2G012120 CsaV3_2G030560 CsaV3_3G006380 CsaV3_3G007020 CsaV3_3G011300 CsaV3_3G011350 CsaV3_3G028400 CsaV3_3G031210 CsaV3_3G045960 CsaV3_3G048320 CsaV3_3G048330 CsaV3_3G048500 CsaV3_4G004030 CsaV3_4G031480 CsaV3_6G004690 CsaV3_6G004940 CsaV3_6G044530 CsaV3_6G044540 CsaV3_6G050430
CsaV3_7G003120 CsaV3_7G007500 CsaV3_7G021540 CsaV3_7G024830

Identifier: 18.4.1.11
Parent bin: Protein modification > phosphorylation > TKL protein kinase superfamily
